MapMan bin: Protein homeostasis > ubiquitin-proteasome system > membrane-associated protein degradation > CDC48-NPL4-UFD1 chaperone complex
Species: Davidia involucrata
Database: MapMan bin assignment (PLAZA 5.0)
Identifier: 19.2.4.1
Parent bin: Protein homeostasis > ubiquitin-proteasome system > membrane-associated protein degradation
Child terms with annotated genes: Protein homeostasis > ubiquitin-proteasome system > membrane-associated protein degradation > CDC48-NPL4-UFD1 chaperone complex > platform ATPase component CDC48 (6); Protein homeostasis > ubiquitin-proteasome system > membrane-associated protein degradation > CDC48-NPL4-UFD1 chaperone complex > component UFD1 (3); Protein homeostasis > ubiquitin-proteasome system > membrane-associated protein degradation > CDC48-NPL4-UFD1 chaperone complex > component NPL4 (1)

Protein homeostasis > ubiquitin-proteasome system > membrane-associated protein degradation > CDC48-NPL4-UFD1 chaperone complex > platform ATPase component CDC48 (6):
Dinv15381, Dinv35778, Dinv29354, Dinv37306, Dinv34699, Dinv20622

Protein homeostasis > ubiquitin-proteasome system > membrane-associated protein degradation > CDC48-NPL4-UFD1 chaperone complex > component UFD1 (3):
Dinv06260 Dinv23452 Dinv41998

Protein homeostasis > ubiquitin-proteasome system > membrane-associated protein degradation > CDC48-NPL4-UFD1 chaperone complex > component NPL4 (1):
- Dinv32984
